# Solute transport > channels > MIP family > plasma membrane intrinsic protein (PIP)

Organism: Selaginella moellendorffii
Source: MapMan bin assignment (PLAZA 5.0)

Genes assigned to this bin (3):
- SMO200G0004
- SMO111G0067
- SMO147G0355

Identifier: 24.3.1.2
Parent bin: Solute transport > channels > MIP family
